Target: Kpna2
Organism: Mus musculus (translated from human by orthology)
Evidence: text mining, prediction, high-throughput screens or automatic expansion of pathway diagrams; not curated as such by hand
Identifier: P52293
Protein name: Importin subunit alpha-1

Text-mined or predicted regulation:
- E2f4 (Transcription factor E2F4) regulates transcription of Kpna2 [ARACNe-GTEx, HTRIdb, PAZAR, DoRothEA confidence D; PMID 17531812]
- Transcription factors without a cited paper, each regulates transcription of Kpna2: Ctcf, Egr1, Ets1, Fos, Gata3, Hnf4a, Mitf, Runx1, Stat1 [PAZAR, DoRothEA confidence D]; Foxm1 [ARACNe-GTEx, ReMap, DoRothEA confidence C]; Nfyb [ENCODE-proximal, ReMap, DoRothEA confidence D]; Tbp, Zbtb33 [ReMap, DoRothEA confidence D]